Siroheme biosynthesis in Natrarchaeobius halalkaliphilus

Class: Porphyrin-containing compound metabolism. Proteins placed by automatic annotation (unreviewed entries).

Sub-pathway: sirohydrochlorin from precorrin-2
Step 1 of 1: precorrin-2 dehydrogenase (EC 1.3.1.76). Genes: EA462_10455 (A0A3N6M6A3)
  precorrin-2 + NAD(+) = sirohydrochlorin + NADH + 2 H(+) [RHEA:15613]
